Purine and Pyrimidine Biosynthesis in Clostridium thermoalcaliphilum DSM 7309
Subsystem of EMBL GEMs Clostridium thermoalcaliphilum DSM 7309, a genome-scale metabolic model of Clostridium thermoalcaliphilum DSM 7309. It holds 22 reactions and 21 genes.
The model file names no subsystems; reactions are grouped by the subsystem or pathway that their identifiers have in BiGG, VMH, KEGG or MetaCyc, so a group may be only a fragment of its pathway.

1. Adenylosuccinate synthase (ADSS), EC 6.3.4.4
   L-Aspartate + GTP + IMP → N6-(1,2-Dicarboxyethyl)-AMP + GDP + 2 H+ + Phosphate  (cytosol)
   Genes: WP_079412654.1

2. Adenylsuccinate lyase (ADSL1r), EC 4.3.2.2
   N6-(1,2-Dicarboxyethyl)-AMP ⇌ AMP + Fumarate  (cytosol)
   Genes: WP_079410795.1

3. Adenylosuccinate lyase (ADSL2r), EC 4.3.2.2
   (S)-2-[5-Amino-1-(5-phospho-D-ribosyl)imidazole-4-carboxamido]succinate ⇌ 5-Amino-1-(5-Phospho-D-ribosyl)imidazole-4-carboxamide + Fumarate  (cytosol)
   Genes: WP_079410795.1

4. Phosphoribosylaminoimidazolecarboxamide formyltransferase (AICART), EC 2.1.2.3
   10-Formyltetrahydrofolate + 5-Amino-1-(5-Phospho-D-ribosyl)imidazole-4-carboxamide ⇌ 5-Formamido-1-(5-phospho-D-ribosyl)imidazole-4-carboxamide + 5,6,7,8-Tetrahydrofolate  (cytosol)
   Genes: WP_079412047.1

5. IMP cyclohydrolase (IMPC), EC 3.5.4.10
   H2O + IMP ⇌ 5-Formamido-1-(5-phospho-D-ribosyl)imidazole-4-carboxamide  (cytosol)
   Genes: WP_079412047.1

6. Phosphoribosylglycinamide formyltransferase (GARFT), EC 2.1.2.2
   10-Formyltetrahydrofolate + N1-(5-Phospho-D-ribosyl)glycinamide ⇌ N2-Formyl-N1-(5-phospho-D-ribosyl)glycinamide + H+ + 5,6,7,8-Tetrahydrofolate  (cytosol)
   Genes: WP_079412050.1

7. Phosphoribosylformylglycinamidine synthase (PRFGS), EC 6.3.5.3
   ATP + N2-Formyl-N1-(5-phospho-D-ribosyl)glycinamide + L-Glutamine + H2O → ADP + 2-(Formamido)-N1-(5-phospho-D-ribosyl)acetamidine + L-Glutamate + H+ + Phosphate  (cytosol)

8. Phosphoribosylaminoimidazole synthase (PRAIS), EC 6.3.3.1
   ATP + 2-(Formamido)-N1-(5-phospho-D-ribosyl)acetamidine → ADP + 5-amino-1-(5-phospho-D-ribosyl)imidazole + 2 H+ + Phosphate  (cytosol)
   Genes: WP_079412052.1

9. Phosphoribosylaminoimidazole carboxylase (AIRC2), EC 6.3.4.18
   5-amino-1-(5-phospho-D-ribosyl)imidazole + ATP + Bicarbonate → 5-phosphoribosyl-5-carboxyaminoimidazole + ADP + H+ + Phosphate  (cytosol)
   Genes: WP_079412062.1

10. Phosphoribosylaminoimidazole carboxylase (mutase rxn) (AIRC3), EC 5.4.99.18
   5-amino-1-(5-phospho-D-ribosyl)imidazole-4-carboxylate ⇌ 5-phosphoribosyl-5-carboxyaminoimidazole  (cytosol)
   Genes: WP_079412062.1

11. Aspartate carbamoyltransferase (ASPCT), EC 2.1.3.2
   L-Aspartate + Carbamoyl phosphate → N-Carbamoyl-L-aspartate + H+ + Phosphate  (cytosol)
   Genes: WP_079412089.1 and WP_079412090.1

12. Dihydroorotase (DHORTS), EC 3.5.2.3
   (S)-Dihydroorotate + H2O ⇌ N-Carbamoyl-L-aspartate + H+  (cytosol)
   Genes: WP_079412088.1

13. CTP synthase (glutamine) (CTPS2), EC 6.3.4.2
   ATP + L-Glutamine + H2O + UTP → ADP + CTP + L-Glutamate + 2 H+ + Phosphate  (cytosol)
   Genes: WP_079413192.1

14. Dihydroorotic acid (menaquinone-8) (DHORD5)
   (S)-Dihydroorotate + Menaquinone 8 → Menaquinol 8 + Orotate  (cytosol)
   Genes: WP_079412085.1 and WP_079412086.1

15. Orotate phosphoribosyltransferase (ORPT), EC 2.4.2.10
   Orotidine 5'-phosphate + Diphosphate ⇌ Orotate + 5-Phospho-alpha-D-ribose 1-diphosphate  (cytosol)
   Genes: WP_079412084.1

16. Glutamine phosphoribosyldiphosphate amidotransferase (GLUPRT), EC 2.4.2.14
   L-Glutamine + H2O + 5-Phospho-alpha-D-ribose 1-diphosphate → L-Glutamate + Diphosphate + 5-Phospho-beta-D-ribosylamine  (cytosol)
   Genes: WP_079412054.1

17. Phosphoribosylglycinamide synthase (PRAGSr), EC 6.3.4.13
   ATP + Glycine + 5-Phospho-beta-D-ribosylamine ⇌ ADP + N1-(5-Phospho-D-ribosyl)glycinamide + H+ + Phosphate  (cytosol)

18. IMP dehydrogenase (IMPD), EC 1.1.1.205
   H2O + IMP + Nicotinamide adenine dinucleotide → H+ + Nicotinamide adenine dinucleotide - reduced + Xanthosine 5'-phosphate  (cytosol)
   Genes: WP_079410507.1 or WP_079411762.1 or WP_079412060.1

19. GMP synthase (GMPS2), EC 6.3.5.2
   ATP + L-Glutamine + H2O + Xanthosine 5'-phosphate → AMP + L-Glutamate + GMP + 2 H+ + Diphosphate  (cytosol)
   Genes: WP_079412058.1

20. Guanylate kinase  GMPdATP (GK2), EC 2.7.4.8
   DATP + GMP ⇌ DADP + GDP  (cytosol)
   Genes: WP_079410285.1

21. Orotidine-5'-phosphate decarboxylase (OMPDC), EC 4.1.1.23
   H+ + Orotidine 5'-phosphate → CO2 + UMP  (cytosol)
   Genes: WP_079412087.1

22. Phosphoribosylaminoimidazolesuccinocarboxamide synthase (PRASCSi), EC 6.3.2.6
   5-amino-1-(5-phospho-D-ribosyl)imidazole-4-carboxylate + L-Aspartate + ATP → (S)-2-[5-Amino-1-(5-phospho-D-ribosyl)imidazole-4-carboxamido]succinate + ADP + H+ + Phosphate  (cytosol)
   Genes: WP_079412056.1

Genes: WP_079410795.1, WP_079412654.1, WP_079412047.1, WP_079412062.1, WP_079412089.1, WP_079412090.1, WP_079413192.1, WP_079412085.1, WP_079412086.1, WP_079412088.1, WP_079412050.1, WP_079410285.1, WP_079412054.1, WP_079412058.1, WP_079410507.1, WP_079411762.1, WP_079412060.1, WP_079412087.1, WP_079412084.1, WP_079412052.1, WP_079412056.1